# Penicillin and cephalosporin biosynthesis - Nitratireductor thuwali
KEGG pathway ntu00311
Organism: Nitratireductor thuwali (Prokaryotes > Bacteria > Alphaproteobacteria > Nitratireductor)
The steps and any description are KEGG's general ones. This genome's genes are matched to them by orthology.
Class: Metabolism > Biosynthesis of other secondary metabolites

[Reactions]
  Penicillin => Penicilloic acid. Penicillin + H2O <=> Penicilloic acid (R06363, EC 3.5.2.6). Catalysed by beta-lactamase class A: blaP (NTH_00781), bla (NTH_02291).
